glutamate removal from folates

Organism: Volvox carteri
Source: VcarteriCyc enzyme list, placed on PMN pathways by enzyme name (computationally predicted pathway/genome database)

Identifier: PWY-2161B
Pathway class: Folate Biosynthesis
Evidence in the reference record: computational

Summary (from the reference record of this pathway):
General Background Folates are required in a variety of reactions (known as one-carbon metabolism) in both bacterial and mammalian tissues, where they act as carriers of one-carbon units in various oxidation states. These one-carbon units are utilized in the biosynthesis of various cellular components, including glycine, methionine, formylmethionine, thymidylate, pantothenate and purine nucleotides. During folate biosynthesis the enzyme EC 6.3.2.12, dihydrofolate synthase, adds an L-glutamate residue to 7,8-dihydropteroate, resulting in 7,8-dihydrofolate monoglutamate, also known as H2PteGlu1. This molecule in turn is reduced by dihydrofolate reductase to tetrahydropteroyl mono-L-glutamate (tetrahydrofolate, H4PteGlu1, or THF) (see superpathway of tetrahydrofolate biosynthesis and salvage). THF can then be converted to several other folate molecules [PMID 11501996] (see folate transformations I). However, most folate molecules are further modified in cells by successive additions of L-glutamate residues, forming folate polyglutamates (or folylpoly-γ-glutamates) (see folate polyglutamylation). Most of the glutamate residues are added by γ-carboxy-linked polyglutamylation via an amide linkage to the γ-carboxylate group of the folate or folate derivative. Since these isopeptide bonds are different from the more common α-carboxyl-linked amide bonds, they are not hydrolyzed by most peptidases or proteases. About This Pathway As vertebrates are not able to synthesize folate in vivo, they are absolutely dependent on nutritional sources, making folate a vitamin. Food folates exist mainly as the polyglutamylated forms N5-methyl-tetrahydrofolate (N5-methyl-H4PteGlun) and N10-formyl-tetrahydrofolate (N10-formyl-H4PteGlun) [PMID 405403]. In animals, during the absorption of food folates, which are usually polyglutamylated, the folate derivatives are hydrolyzed to a mono-glutamate level prior to transport by the enzyme EC 3.4.19.9, γ-glutamyl hydrolase. The monoglutamylated forms are then metabolized within the enterocyte into N5-methyl-tetrahydropteroyl mono-L-glutamate. This monoglutamyl folate coenzyme is the plasma form of the vitamin [PMID 13906633, 2736319], and is transported to peripheral tissues where it is demethylated by the vitamin B12-dependent EC 2.1.1.13, methionine synthase, to monoglutamyl tetrahydrofolate (H4PteGlu1). γ-Glutamyl hydrolases were characterized from multiple sources, and exhibit either endo- or exopeptidase activity, depending on the organism and tissue of origin [PMID 6547136]. In mammals they are often lysosomal with an acidic pH optimum [PMID 2174100]. The enzyme is often sulfhydryl and zinc dependent [PMID 2867095, 2341911], may be heavily glycosylated [PMID 1150668, 8343522], and has molecular mass between 50 and 150 kDa.

Reactions in order:
1. a tetrahydrofolate + n-1 H2O => 5,6,7,8-tetrahydrofolate + n-1 L-glutamate (EC 3.4.19.9; RXN-3741)
   enzyme: Folatepolyglutamate(n), encoded by Vocar.0003s0091, Vocar.0002s0409, Vocar.0072s0013

Genes (3): Vocar.0003s0091, Vocar.0002s0409, Vocar.0072s0013
